Organism: Streptococcus bovimastitidis. Proteins placed by automatic annotation (unreviewed entries).

Sub-pathway: malonyl-CoA from acetyl-CoA
Step 1 of 1: biotin carboxylase (EC 6.3.4.14). Genes: A9Q68_06195 (A0A1L8MLG5)
  N(6)-biotinyl-L-lysyl-[protein] + hydrogencarbonate + ATP = N(6)-carboxybiotinyl-L-lysyl-[protein] + ADP + phosphate + H(+) [RHEA:13501]
Step 1 of 1: acetyl-CoA carboxytransferase (EC 2.1.3.15). Genes: accD (A9Q68_06190, A0A1L8MLB2), accA (A9Q68_06185, A0A1L8MLF3)
  N(6)-carboxybiotinyl-L-lysyl-[protein] + acetyl-CoA = N(6)-biotinyl-L-lysyl-[protein] + malonyl-CoA [RHEA:54728]

Pathway: malonyl-CoA biosynthesis (lipid metabolism) in Streptococcus bovimastitidis.
